A KEGG organism pathway
Organism: Hafnia alvei (Prokaryotes > Bacteria > Enterobacteria > Hafnia)
Projected from a reference pathway through KEGG orthologs, so not all of it need apply to this organism.

[Reaction sequence 1 (genes listed for only part of it)]
(1) L-Aspartate => 4-Phospho-L-aspartate. ATP + L-Aspartate <=> ADP + 4-Phospho-L-aspartate (R00480, EC 2.7.2.4). Catalysed by aspartate kinase: AT03_02495; bifunctional aspartokinase / homoserine dehydrogenase 1: thrA (AT03_18595); bifunctional aspartokinase / homoserine dehydrogenase 2: metL (AT03_21445).
(2) 4-Phospho-L-aspartate => L-Aspartate 4-semialdehyde. L-Aspartate 4-semialdehyde + Orthophosphate + NADP+ <=> 4-Phospho-L-aspartate + NADPH + H+ (R02291, EC 1.2.1.11). Catalysed by aspartate-semialdehyde dehydrogenase: AT03_20985.
(3) L-Aspartate 4-semialdehyde <=> L-Homoserine. L-Homoserine + NAD+ <=> L-Aspartate 4-semialdehyde + NADH + H+ (R01773, EC 1.1.1.3). Catalysed by bifunctional aspartokinase / homoserine dehydrogenase 1: thrA; bifunctional aspartokinase / homoserine dehydrogenase 2: metL. Alternatively: L-Homoserine + NADP+ <=> L-Aspartate 4-semialdehyde + NADPH + H+ (R01775, EC 1.1.1.3). Catalysed by bifunctional aspartokinase / homoserine dehydrogenase 1: thrA; bifunctional aspartokinase / homoserine dehydrogenase 2: metL.
(4) L-Homoserine <=> O-Succinyl-L-homoserine. Succinyl-CoA + L-Homoserine <=> CoA + O-Succinyl-L-homoserine (R01777, EC 2.3.1.46). Catalysed by homoserine O-succinyltransferase/O-acetyltransferase: AT03_20060.
(5) O-Succinyl-L-homoserine => L-Cystathionine. O-Succinyl-L-homoserine + L-Cysteine <=> L-Cystathionine + Succinate (R03260, EC 2.5.1.48). Catalysed by cystathionine gamma-synthase: AT03_00030, AT03_21450.
(6) From the product of step 3: L-Homoserine => O-Phospho-L-homoserine. Reaction R01771. No gene is listed for this step.
(7) O-Phospho-L-homoserine => L-Cystathionine. Reaction R13363. No gene is listed for this step.
(8) L-Cystathionine => L-Homocysteine. L-Cystathionine + H2O <=> L-Homocysteine + Ammonia + Pyruvate (R01286, EC 4.4.1.13). Catalysed by cysteine-S-conjugate beta-lyase: AT03_09710, AT03_11250, AT03_05435.
(9) L-Homocysteine => L-Methionine. 5-Methyltetrahydrofolate + L-Homocysteine <=> Tetrahydrofolate + L-Methionine (R00946, EC 2.1.1.13). Catalysed by 5-methyltetrahydrofolate--homocysteine methyltransferase: metH (AT03_02485). Alternatively: 5-Methyltetrahydropteroyltri-L-glutamate + L-Homocysteine <=> Tetrahydropteroyltri-L-glutamate + L-Methionine (R04405, EC 2.1.1.14). Catalysed by 5-methyltetrahydropteroyltriglutamate--homocysteine methyltransferase: AT03_01970.

[Reaction sequence 2]
(1) L-Serine <=> O-Acetyl-L-serine. L-Serine + Acetyl-CoA <=> O-Acetyl-L-serine + CoA (R00586, EC 2.3.1.30). Catalysed by serine O-acetyltransferase: cysE (AT03_01325).
(2) O-Acetyl-L-serine + Hydrogen sulfide => L-Cysteine. O-Acetyl-L-serine + Hydrogen sulfide <=> L-Cysteine + Acetate (R00897, EC 2.5.1.47). Catalysed by cysteine synthase: AT03_07220, AT03_16550.

[Reaction sequence 3 (genes listed for only part of it)]
(1) L-Methionine => S-Adenosyl-L-methionine. Orthophosphate + Diphosphate + S-Adenosyl-L-methionine <=> ATP + L-Methionine + H2O (R00177, EC 2.5.1.6). Catalysed by S-adenosylmethionine synthetase: AT03_04240.
(2) S-Adenosyl-L-methionine => S-Adenosyl-L-homocysteine. Reaction R10404. No gene is listed for this step.
(3) S-Adenosyl-L-homocysteine => S-Ribosyl-L-homocysteine. S-Adenosyl-L-homocysteine + H2O <=> S-Ribosyl-L-homocysteine + Adenine (R00194, EC 3.2.2.9). Catalysed by adenosylhomocysteine nucleosidase: AT03_05510.
(4) S-Ribosyl-L-homocysteine => L-Homocysteine. S-Ribosyl-L-homocysteine <=> (S)-4,5-Dihydroxypentane-2,3-dione + L-Homocysteine (R01291, EC 4.4.1.21). Catalysed by S-ribosylhomocysteine lyase: AT03_04885.
(5) L-Homocysteine => L-Cystathionine. Reaction R10305. No gene is listed for this step.
(6) L-Cystathionine <=> L-Cysteine. Reaction R01001. No gene is listed for this step.

[Further reactions]
  5'-Methylthioadenosine => 5-Methylthio-D-ribose. 5'-Methylthioadenosine + H2O <=> Adenine + 5-Methylthio-D-ribose (R01401, EC 3.2.2.9). Catalysed by adenosylhomocysteine nucleosidase: AT03_05510.
  5'-Methylthioadenosine => S-Methyl-5-thio-D-ribose 1-phosphate. 5'-Methylthioadenosine + Orthophosphate <=> Adenine + S-Methyl-5-thio-D-ribose 1-phosphate (R01402, EC 2.4.2.28). Catalysed by purine-nucleoside/S-methyl-5'-thioadenosine phosphorylase / adenosine deaminase: AT03_04975.
  4-Methylthio-2-oxobutanoic acid => L-Methionine. 4-Methylthio-2-oxobutanoic acid + L-Glutamate <=> L-Methionine + 2-Oxoglutarate (R07396, EC 2.6.1.57). Catalysed by aromatic-amino-acid transaminase: AT03_20025.
  L-Methionine => Methanethiol. L-Methionine + H2O <=> Methanethiol + Ammonia + 2-Oxobutanoate (R00654, EC 4.4.1.11). Catalysed by methionine-gamma-lyase: AT03_06195.
  S-Adenosyl-L-methionine => N-Acyl-L-homoserine lactone + 5'-Methylthioadenosine. Acyl-[acyl-carrier protein] + S-Adenosyl-L-methionine <=> Acyl-carrier protein + 5'-Methylthioadenosine + N-Acyl-L-homoserine lactone (R08940, EC 2.3.1.184). Catalysed by acyl homoserine lactone synthase: AT03_12360.
  L-Homoserine => O-Acetyl-L-homoserine. Acetyl-CoA + L-Homoserine <=> CoA + O-Acetyl-L-homoserine (R01776, EC 2.3.1.31). Catalysed by homoserine O-succinyltransferase/O-acetyltransferase: AT03_20060.
  O-Acetyl-L-homoserine => L-Homocysteine. O-Acetyl-L-homoserine + Thiosulfate + Thioredoxin + H+ <=> L-Homocysteine + Sulfite + Thioredoxin disulfide + Acetate (R02026). Catalysed by cystathionine gamma-synthase: AT03_00030, AT03_21450.
  O-Acetyl-L-homoserine => L-Cystathionine. O-Acetyl-L-homoserine + L-Cysteine <=> L-Cystathionine + Acetate (R03217, EC 2.5.1.48). Catalysed by cystathionine gamma-synthase: AT03_00030, AT03_21450.
  O-Succinyl-L-homoserine => 2-Oxobutanoate. O-Succinyl-L-homoserine + H2O <=> 2-Oxobutanoate + Succinate + Ammonia (R00999, EC 2.5.1.48). Catalysed by cystathionine gamma-synthase: AT03_00030, AT03_21450.
  2-Oxobutanoate <=> (S)-2-Aminobutanoate. (S)-2-Aminobutanoate + 2-Oxoglutarate <=> 2-Oxobutanoate + L-Glutamate (R10991, EC 2.6.1.42). Catalysed by branched-chain amino acid aminotransferase: AT03_01615.
  (S)-2-Aminobutanoate => gamma-L-Glutamyl-L-2-aminobutyrate. ATP + L-Glutamate + (S)-2-Aminobutanoate <=> ADP + Orthophosphate + gamma-L-Glutamyl-L-2-aminobutyrate (R10993, EC 6.3.2.2). Catalysed by glutamate---cysteine ligase: AT03_04880.
  gamma-L-Glutamyl-L-2-aminobutyrate => Ophthalmate. ATP + gamma-L-Glutamyl-L-2-aminobutyrate + Glycine <=> ADP + Orthophosphate + Ophthalmate (R10994, EC 6.3.2.3). Catalysed by glutathione synthase: AT03_03015.
  O-Succinyl-L-homoserine => L-Homocysteine. O-Succinyl-L-homoserine + Hydrogen sulfide <=> L-Homocysteine + Succinate (R01288, EC 2.5.1.48). Catalysed by cystathionine gamma-synthase: AT03_00030, AT03_21450.
  L-Cysteine <=> Pyruvate. L-Cysteine + H2O <=> Hydrogen sulfide + Pyruvate + Ammonia (R00782, EC 4.4.1.13). Catalysed by cysteine-S-conjugate beta-lyase: AT03_09710, AT03_11250, AT03_05435.
  3-Sulfino-L-alanine => 3-Sulfinylpyruvate. 3-Sulfino-L-alanine + 2-Oxoglutarate <=> 3-Sulfinylpyruvate + L-Glutamate (R02619, EC 2.6.1.1). Catalysed by aspartate aminotransferase: AT03_08415.
  Mercaptopyruvate => Pyruvate. Mercaptopyruvate + Thioredoxin <=> Hydrogen sulfide + Pyruvate + Thioredoxin disulfide (R03105, EC 2.8.1.2). Catalysed by thiosulfate/3-mercaptopyruvate sulfurtransferase: sseA (AT03_10350).
  L-Cysteine <=> Mercaptopyruvate. L-Cysteine + 2-Oxoglutarate <=> Mercaptopyruvate + Glutamate (R00896, EC 2.6.1.1). Catalysed by aspartate aminotransferase: AT03_08415.
  L-Cysteate <=> 3-Sulfopyruvate. L-Cysteate + 2-Oxoglutarate <=> 3-Sulfopyruvate + L-Glutamate (R02433, EC 2.6.1.1). Catalysed by aspartate aminotransferase: AT03_08415.
  L-Cysteine <=> D-Cysteine (R00903, EC 5.1.1.10). Catalysed by amino-acid racemase: AT03_07375.
  L-Cystine => Thiocysteine. L-Cystine + H2O <=> Pyruvate + Ammonia + Thiocysteine (R02408, EC 4.4.1.13). Catalysed by cysteine-S-conjugate beta-lyase: AT03_09710, AT03_11250, AT03_05435.
  L-Serine => Dehydroalanine. L-Serine <=> Dehydroalanine + H2O (R00590, EC 4.3.1.17). Catalysed by L-serine dehydratase: AT03_11900, AT03_07905.
  O-Phospho-L-serine <=> 3-Phosphonooxypyruvate. O-Phospho-L-serine + 2-Oxoglutarate <=> 3-Phosphonooxypyruvate + L-Glutamate (R04173, EC 2.6.1.52). Catalysed by phosphoserine aminotransferase: AT03_08280.
  3-Phosphonooxypyruvate <=> 3-Phospho-D-glycerate. 3-Phospho-D-glycerate + NAD+ <=> 3-Phosphonooxypyruvate + NADH + H+ (R01513, EC 1.1.1.95). Catalysed by D-3-phosphoglycerate dehydrogenase / 2-oxoglutarate reductase: AT03_04345.
  O-Phospho-L-serine => L-Cysteine. O-Phospho-L-serine + Hydrogen sulfide <=> L-Cysteine + Orthophosphate (R07274, EC 2.5.1.47). Catalysed by cysteine synthase: AT03_07220, AT03_16550.
  O-Acetyl-L-serine => S-Sulfo-L-cysteine. O-Acetyl-L-serine + Thiosulfate <=> S-Sulfo-L-cysteine + Acetate (R03132, EC 2.5.1.144). Catalysed by S-sulfo-L-cysteine synthase (O-acetyl-L-serine-dependent): cysM (AT03_07200).
  L-Methionine S-oxide => L-Methionine. L-Methionine + Thioredoxin disulfide + H2O <=> L-Methionine S-oxide + Thioredoxin (R02025, EC 1.8.4.14). Catalysed by L-methionine (R)-S-oxide reductase: AT03_11530.
  (2R)-3-Sulfolactate <=> 3-Sulfopyruvate. (2R)-3-Sulfolactate + NAD+ <=> 3-Sulfopyruvate + NADH + H+ (R07136, EC 1.1.1.37). Catalysed by malate dehydrogenase: AT03_03380.

[Compounds on the reference map, across all species]
S-Adenosyl-L-methionine; S-Adenosyl-L-homocysteine; Pyruvate; L-Alanine; L-Aspartate; Glutathione; Sulfate; L-Serine; L-Methionine; Sulfite; L-Cysteine; 2-Oxobutanoate; L-Homocysteine; 5'-Methylthioadenosine; 3-Phospho-D-glycerate; L-Homoserine; Hydrogen sulfide; Methanethiol; L-Aspartate 4-semialdehyde; L-Cystine; L-Cysteate; 3-Sulfino-L-alanine; D-Cysteine; Mercaptopyruvate; O-Acetyl-L-serine; O-Phospho-L-serine; O-Acetyl-L-homoserine; O-Succinyl-L-homoserine; S-Adenosylmethioninamine; 4-Methylthio-2-oxobutanoic acid; 1-Aminocyclopropane-1-carboxylate; L-Homocystine; Thiocysteine; Dehydroalanine; L-Cystathionine; (S)-2-Aminobutanoate; L-Methionine S-oxide; 4-Phospho-L-aspartate; 5-Methylthio-D-ribose; N-Formylmethionine; 3-Phosphonooxypyruvate; S-Inosyl-L-homocysteine; S-Ribosyl-L-homocysteine; S-Methyl-5-thio-D-ribose 1-phosphate; S-Methyl-5-thio-D-ribulose 1-phosphate; Nicotianamine; Aminoacyl-L-methionine; S-Glutathionyl-L-cysteine; 3-Sulfinylpyruvate; 3-Sulfopyruvate; 3-Mercaptolactate; S-Sulfo-L-cysteine; Ethylene; 3-(Methylthio)propanoate; Sulfur dioxide; 1-Deoxy-D-xylulose 5-phosphate; HSO3-; (S)-3-Sulfolactate; (2R)-3-Sulfolactate; 1,2-Dihydroxy-5-(methylthio)pent-1-en-3-one; 2,3-Diketo-5-methylthiopentyl-1-phosphate; 2-Hydroxy-3-keto-5-methylthiopentenyl-1-phosphate; N-Acyl-L-homoserine lactone; 5'-S-Methyl-5'-thioinosine; gamma-L-Glutamyl-L-2-aminobutyrate; Ophthalmate; S-Methyl-1-thio-D-xylulose 5-phosphate

This pathway is Cysteine and methionine metabolism - Hafnia alvei.
KEGG pathway hav00270
Class: Metabolism > Amino acid metabolism

Cysteine and methionine are sulfur-containing amino acids. Cysteine is synthesized from serine through different pathways in different organism groups. In bacteria and plants, cysteine is converted from serine (via acetylserine) by transfer of hydrogen sulfide. In animals, methionine-derived homocysteine is used as sulfur source and its condensation product with serine (cystathionine) is converted to cysteine. Cysteine is metabolized to pyruvate in multiple routes. Methionine is an essential amino acid, which animals cannot synthesize. In bacteria and plants, methionine is synthesized from aspartate. S-Adenosylmethionine (SAM), synthesized from methionine and ATP, is a methyl group donor in many important transfer reactions including DNA methylation for regulation of gene expression. SAM may also be used to regenerate methionine in the methionine salvage pathway.

[Modules complete in this genome]
  Cysteine biosynthesis, serine => cysteine (M00021)
  Methionine biosynthesis, aspartate => homoserine => methionine (M00017)

[Related pathways]
  Glycolysis / Gluconeogenesis; Alanine, aspartate and glutamate metabolism; Glycine, serine and threonine metabolism; Valine, leucine and isoleucine biosynthesis; Taurine and hypotaurine metabolism; Glutathione metabolism; Pyruvate metabolism; Propanoate metabolism; Pantothenate and CoA biosynthesis; Terpenoid backbone biosynthesis; Sulfur metabolism
